Organism: Fragaria vesca
Source: PlantRegMap
Method: promoter motif matches that lie in conserved elements or pass the FunTFBS conservation filter

Targets with a functional binding site (FunTFBS) (23):
gene04312-v1.0-hybrid gene26189-v1.0-hybrid gene32050-v1.0-hybrid gene01453-v1.0-hybrid gene02695-v1.0-hybrid gene08485-v1.0-hybrid gene08938-v1.0-hybrid gene02556-v1.0-hybrid gene19819-v1.0-hybrid gene09902-v1.0-hybrid gene09901-v1.0-hybrid gene16328-v1.0-hybrid gene22711-v1.0-hybrid gene16675-v1.0-hybrid gene18492-v1.0-hybrid gene00777-v1.0-hybrid gene27543-v1.0-hybrid gene14823-v1.0-hybrid gene17100-v1.0-hybrid gene14613-v1.0-hybrid gene19737-v1.0-hybrid gene29265-v1.0-hybrid gene10283-v1.0-hybrid

Targets with a motif in a conserved element (60):
gene26825-v1.0-hybrid, gene16183-v1.0-hybrid, gene27813-v1.0-hybrid, gene19785-v1.0-hybrid, gene18415-v1.0-hybrid, gene15243-v1.0-hybrid, gene18280-v1.0-hybrid, gene28024-v1.0-hybrid, gene18414-v1.0-hybrid, gene10247-v1.0-hybrid, gene01614-v1.0-hybrid, gene25733-v1.0-hybrid, gene30356-v1.0-hybrid, gene32209-v1.0-hybrid, gene20095-v1.0-hybrid, gene08525-v1.0-hybrid, gene13324-v1.0-hybrid, gene17802-v1.0-hybrid, gene08642-v1.0-hybrid, gene10643-v1.0-hybrid, gene19623-v1.0-hybrid, gene04774-v1.0-hybrid, gene13125-v1.0-hybrid, gene16869-v1.0-hybrid, gene00192-v1.0-hybrid,
gene05922-v1.0-hybrid, gene15227-v1.0-hybrid, gene34450-v1.0-hybrid, gene22628-v1.0-hybrid, gene27814-v1.0-hybrid, gene29717-v1.0-hybrid, gene15228-v1.0-hybrid, gene30530-v1.0-hybrid, gene03724-v1.0-hybrid, gene14581-v1.0-hybrid, gene21355-v1.0-hybrid, gene13789-v1.0-hybrid, gene09843-v1.0-hybrid, gene26997-v1.0-hybrid, gene19872-v1.0-hybrid, gene32148-v1.0-hybrid, gene21356-v1.0-hybrid, gene01986-v1.0-hybrid, gene13560-v1.0-hybrid, gene06823-v1.0-hybrid, gene29195-v1.0-hybrid, gene10248-v1.0-hybrid, gene09337-v1.0-hybrid, gene13273-v1.0-hybrid, gene06020-v1.0-hybrid,
gene26806-v1.0-hybrid, gene13063-v1.0-hybrid, gene00738-v1.0-hybrid, gene03706-v1.0-hybrid, gene28741-v1.0-hybrid, gene13508-v1.0-hybrid, gene15912-v1.0-hybrid, gene11380-v1.0-hybrid, gene10934-v1.0-hybrid, gene21159-v1.0-hybrid

Regulon: gene18416-v1.0-hybrid targets
